Cellular respiration > oxidative phosphorylation > NADH dehydrogenase complex > module Q (electron output) > component NQO6/PSST
Solanum lycopersicum, MapMan bin assignment (PLAZA 5.0)

Identifier: 2.4.1.2.3
Parent bin: Cellular respiration > oxidative phosphorylation > NADH dehydrogenase complex > module Q (electron output)

Genes assigned to this bin (1):
- LOC101248942 (NADH dehydrogenase [ubiquinone] iron-sulfur protein 7, mitochondrial)
